AGORA2 Corynebacterium striatum ATCC 6940: Glutamate metabolism
Organism: Corynebacterium striatum ATCC 6940
7 reactions and 8 genes.

reaction | equation | compartment | EC | gene rule | PMID
GLUR: glutamate racemase | D-Glutamate ⇌ L-glutamate | cytosol | 5.1.1.3 | 525268.3.1860.peg | -
GLNS: Glutamine Synthetase | ATP + L-glutamate + Ammonium → ADP + L-glutamine + proton + hydrogenphosphate | cytosol | 6.3.1.2 | 525268.3.1002_18.peg or 525268.3.1014_18.peg | -
GLUN: glutaminase | L-glutamine + Water → L-glutamate + Ammonium | cytosol | 1.4.1.13, 1.4.7.1, 3.5.1.2, 3.5.1.38, 4.3.3.6, 6.3.4.2, 6.3.5.2, 6.3.5.4, 6.3.5.5 | 525268.3.1834.peg | -
GLUDy: glutamate dehydrogenase (NADP) | L-glutamate + Water + Nicotinamide adenine dinucleotide phosphate ⇌ 2-Oxoglutarate + proton + Nicotinamide adenine dinucleotide phosphate - reduced + Ammonium | cytosol | 1.4.1.4 | 525268.3.572_8.peg | -
ABTA: 4-aminobutyrate transaminase | 4-Aminobutanoate + 2-Oxoglutarate → L-glutamate + Succinic semialdehyde | cytosol | 2.6.1.19 | g.1991.peg.1316 or g.1991.peg.2340 | -
P5CD: 1-pyrroline-5-carboxylate dehydrogenase | 1-Pyrroline-5-carboxylate + 2 Water + Nicotinamide adenine dinucleotide → L-glutamate + proton + Nicotinamide adenine dinucleotide - reduced | cytosol | 1.5.1.12 | g.1991.peg.558 | -
PUTA3: 1-pyrroline-5-carboxylate dehydrogenase | L-Glutamate 5-semialdehyde + Water + Nicotinamide adenine dinucleotide → L-glutamate + 2 proton + Nicotinamide adenine dinucleotide - reduced | cytosol | 1.5.1.12 | g.1991.peg.558 | -